# Cellular respiration > tricarboxylic acid cycle > succinate dehydrogenase complex > components > flavoprotein component SDH1

Organism: Hordeum vulgare
Source: MapMan bin assignment (PLAZA 5.0)

Genes assigned to this bin (2):
- Horvu_MOREX_5H01G591400
- Horvu_MOREX_2H01G366900

Identifier: 2.3.6.1.1
Parent bin: Cellular respiration > tricarboxylic acid cycle > succinate dehydrogenase complex > components
